Urea cycle in Coniochaeta pulveracea

Class: Nitrogen metabolism. Proteins placed by automatic annotation (unreviewed entries).

Sub-pathway: L-ornithine and urea from L-arginine
Step 1 of 1: arginase (EC 3.5.3.1). Genes: CAR1 (DL546_005267, A0A420Y5V6)
  L-arginine + H2O = urea + L-ornithine [RHEA:20569]
